RNA processing > RNA modification > mRNA methylation > N6-methyladenosine demethylation > demethylase (ALKBH9)
Olea europaea, MapMan bin assignment (PLAZA 5.0)

Identifier: 16.5.8.3.1
Parent bin: RNA processing > RNA modification > mRNA methylation > N6-methyladenosine demethylation

Genes assigned to this bin (2):
- Oeu062502.1
- Oeu035304.1
